Organism: Winkia neuii BV029A5. Proteins placed by automatic annotation (unreviewed entries).

Sub-pathway: D-glyceraldehyde 3-phosphate and beta-D-fructose 6-phosphate from D-ribose 5-phosphate and D-xylulose 5-phosphate (non-oxidative stage)
Step 2 of 3: transaldolase (EC 2.2.1.2). Genes: tal (HMPREF9240_01146, K0YSF7)
  D-sedoheptulose 7-phosphate + D-glyceraldehyde 3-phosphate = D-erythrose 4-phosphate + beta-D-fructose 6-phosphate [RHEA:17053]

Sub-pathway: D-ribulose 5-phosphate from D-glucose 6-phosphate (oxidative stage)
Step 1 of 3: glucose-6-phosphate dehydrogenase (NADP(+)) (EC 1.1.1.49); glucose-6-phosphate dehydrogenase [NAD(P)(+)] (EC 1.1.1.363). Genes: zwf (HMPREF9240_00255, K0YWF6)
  D-glucose 6-phosphate + NADP(+) = 6-phospho-D-glucono-1,5-lactone + NADPH + H(+) [RHEA:15841]
Step 2 of 3: 6-phosphogluconolactonase (EC 3.1.1.31). Genes: pgl (HMPREF9240_00253, K0Z739)
  6-phospho-D-glucono-1,5-lactone + H2O = 6-phospho-D-gluconate + H(+) [RHEA:12556]
Step 3 of 3: phosphogluconate dehydrogenase (NADP(+)-dependent, decarboxylating) (EC 1.1.1.44). Genes: HMPREF9240_01258 (K0Z3Z5)
  6-phospho-D-gluconate + NADP(+) = D-ribulose 5-phosphate + CO2 + NADPH [RHEA:10116]

Pathway: pentose phosphate pathway (carbohydrate degradation) in Winkia neuii BV029A5.
